Organism: Lophiostoma macrostomum CBS 122681. Proteins placed by automatic annotation (unreviewed entries).

Sub-pathway: AMP from adenine
Step 1 of 1: adenine phosphoribosyltransferase (EC 2.4.2.7). Genes: K491DRAFT_586000 (A0A6A6TS65)
  AMP + diphosphate = 5-phospho-alpha-D-ribose 1-diphosphate + adenine [RHEA:16609]

Sub-pathway: AMP from adenosine
Step 1 of 1: adenosine kinase (EC 2.7.1.20). Genes: K491DRAFT_712137 (A0A6A6TJP1)
  adenosine + ATP = AMP + ADP + H(+) [RHEA:20824]

Pathway: AMP biosynthesis via salvage pathway (purine metabolism) in Lophiostoma macrostomum CBS 122681.
